Reactions with no subsystem in Actinomyces slackii ATCC 49928
Subsystem of EMBL GEMs Actinomyces slackii ATCC 49928, a genome-scale metabolic model of Actinomyces slackii ATCC 49928. It holds 12 reactions and 6 genes.

1. NAD(P)H-flavin oxidoreductase, EC 1.5.1.39
   Reduced FMN + Nicotinamide adenine dinucleotide phosphate => FMN + H+ + Nicotinamide adenine dinucleotide phosphate - reduced  (cytosol)

2. Hydroxymethylglutaryl CoA synthase (ir), EC 2.3.3.10
   Acetoacetyl-CoA + Acetyl-CoA + H2O => Coenzyme A + H+ + Hydroxymethylglutaryl CoA  (cytosol)

3. Hydroxymethylglutaryl CoA reductase (ir), EC 1.1.1.34
   2 H+ + 2 Nicotinamide adenine dinucleotide phosphate - reduced + Hydroxymethylglutaryl CoA => Coenzyme A + 2 Nicotinamide adenine dinucleotide phosphate + R Mevalonate  (cytosol)

4. Acetohydroxy acid isomeroreductase, EC 1.1.1.86
   (S)-2-Acetolactate + H+ + Nicotinamide adenine dinucleotide phosphate - reduced => (R)-2,3-Dihydroxy-3-methylbutanoate + Nicotinamide adenine dinucleotide phosphate  (cytosol)
   Genes: WP_026428129.1

5. Nicotinate phosphoribosyltransferase
   Nicotinate D-ribonucleotide + Diphosphate <=> H+ + Nicotinate + 5-Phospho-alpha-D-ribose 1-diphosphate  (cytosol)
   Genes: WP_051281261.1

6. Phosphoglycerate kinase
   3-Phospho-D-glyceroyl phosphate + ADP <=> 3-Phospho-D-glycerate + ATP  (cytosol)
   Genes: WP_026427190.1

7. Phosphoglycerate mutase, EC 5.4.2.12
   3-Phospho-D-glycerate <=> D-Glycerate 2-phosphate  (cytosol)
   Genes: WP_026427636.1

8. PPGKr, EC 3.1.3.9
   D-Glucose 6-phosphate + H2O => D-Glucose + Phosphate  (cytosol)
   Genes: WP_034514994.1

9. SCYSSL
   2 Reduced glutathione + S-Sulfo-L-cysteine <=> L-Cysteine + Oxidized glutathione + H+ + Sulfite  (cytosol)

10. O succinylhomoserine lyase  L cysteine
   L-Cysteine + O-Succinyl-L-homoserine => H+ + Succinate + L Cystathionine  (cytosol)
   Genes: WP_051281492.1

11. Cystathionine g lyase
   H2O + L Cystathionine => 2-Oxobutanoate + L-Cysteine + Ammonium  (cytosol)

12. Biomass reaction
   0.000215957 10-Formyltetrahydrofolate + 0.497466 L-Alanine + 0.000215957 S-Adenosyl-L-methionine + 0.286451 L-Arginine + 0.233442 L-Asparagine + 0.233442 L-Aspartate + 52.4155 ATP + 0.00504062 Calcium + 0.00504062 Chloride + 0.000557809 Coenzyme A + 9.68419e-05 Co2+ + 0.129292 CTP + 0.000686609 Cu2+ + 0.0886878 L-Cysteine + 0.0253397 DATP + 0.0261638 DCTP + 0.0261638 DGTP + 0.0253397 DTTP + 0.000215957 Flavin adenine dinucleotide oxidized + 0.00650293 Fe2+ + 0.00756142 Fe3+ + 0.254849 L-Glutamine + 0.254849 L-Glutamate + 0.59329 Glycine + 0.208303 GTP + 47.0666 H2O + 0.0917461 L-Histidine + 0.281354 L-Isoleucine + 0.189029 Potassium + 0.436303 L-Leucine + 0.332324 L-Lysine + 0.148832 L-Methionine + 0.00840103 Magnesium + 0.000215957 5,10-Methylenetetrahydrofolate + 0.000669178 Mn2+ + 9.68419e-05 Menaquinol 8 + 0.00177318 Nicotinamide adenine dinucleotide + 0.000432883 Nicotinamide adenine dinucleotide phosphate + 0.179414 L-Phenylalanine + 0.214074 L-Proline + 0.000215957 Pyridoxal 5'-phosphate + 0.000215957 Riboflavin + 0.208977 L-Serine + 0.004201 Sulfate + 0.000215957 5,6,7,8-Tetrahydrofolate + 0.000215957 Thiamine diphosphate + 0.245675 L-Threonine + 0.0550478 L-Tryptophan + 0.133541 L-Tyrosine + 0.0968419 Undecaprenyl-diphospho-N-acetylmuramoyl-(N-acetylglucosamine)-L-ala-D-glu-meso-2,6-diaminopimeloyl-D-ala-D-ala + 0.139553 UTP + 0.409798 L-Valine + 0.000330231 Zinc => 52.2462 ADP + 52.2462 H+ + 52.242 Phosphate + 0.749462 Diphosphate  (cytosol)

Genes: WP_026428129.1, WP_051281261.1, WP_026427190.1, WP_026427636.1, WP_034514994.1, WP_051281492.1